# Teichoic acid biosynthesis - Xanthomonas dyei
KEGG pathway xdy00552
Organism: Xanthomonas dyei (Prokaryotes > Bacteria > other Gammaproteobacteria > Xanthomonas)
Derived from the reference map by orthology, which does not show that the pathway is active here.
Class: Metabolism > Glycan biosynthesis and metabolism

[Reactions]
  di-trans,poly-cis-Undecaprenyl diphosphate => di-trans,poly-cis-Undecaprenyl phosphate. di-trans,poly-cis-Undecaprenyl diphosphate + H2O <=> di-trans,poly-cis-Undecaprenyl phosphate + Orthophosphate (R05627, EC 3.6.1.27). Catalysed by undecaprenyl-diphosphatase: NYR95_01150; undecaprenyl-diphosphatase: NYR95_05875.
